MapMan bin: Cell wall organisation > cutin and suberin > biosynthesis regulation > regulatory protein (CFL)
Species: Solanum lycopersicum
Database: MapMan bin assignment (MapMan store resource 539)
Identifier: 21.9.3.2
Parent bin: Cell wall organisation > cutin and suberin > biosynthesis regulation

Genes assigned to this bin (1):
- Solyc01g009770
